Thiamine biosynthesis in Flavobacterium johnsoniae UW101 ATCC 17061

Genome GCF_000016645.1 (Bacteroidota); 8 of 11 orthologous groups present.

- ThiC, 4-amino-2-methyl-5-hydroxymethylpyrimidine (HMP) synthase ThiC (COG0422; EC 4.1.99.17): FJOH_RS08305 (WP_012023679.1, 607 aa)
- ThiD, Hydroxymethylpyrimidine/phosphomethylpyrimidine kinase (COG0351; EC 2.7.1.49;EC 2.7.4.7): FJOH_RS08295 (WP_012023677.1, 251 aa)
- ThiS, Sulfur carrier protein ThiS (COG2104): FJOH_RS08310 (WP_012023680.1, 68 aa)
- ThiE, Thiamine monophosphate synthase (COG0352; EC 2.5.1.3): FJOH_RS08290 (WP_012023676.1, 212 aa), FJOH_RS08300 (WP_012023678.1, 203 aa)
- ThiG, Thiazole synthase ThiGH, ThiG subunit (COG2022; EC 2.8.1.10): FJOH_RS08285 (WP_012023675.1, 258 aa)
- ThiH, 2-iminoacetate synthase ThiH (COG1060; EC 4.1.99.19): FJOH_RS08280 (WP_012023674.1, 383 aa)
- ThiL, Thiamine monophosphate kinase (COG0611; EC 2.7.4.16): FJOH_RS04135 (WP_012022879.1, 348 aa)
- ThiN, Thiamine pyrophosphokinase (COG1564; EC 2.7.6.2): FJOH_RS11345 (WP_012024242.1, 220 aa)
Not found in this genome: ThiI (COG0301), ThiM (COG2145), ThiR (COG1992)
